CTP biosynthesis via de novo pathway in Corynebacterium choanae

Class: Pyrimidine metabolism. Proteins placed by automatic annotation (unreviewed entries).

Sub-pathway: UDP from UMP (UMPK route)
Step 1 of 1: UMP kinase (EC 2.7.4.22). Genes: pyrH (CCHOA_07345, A0A3G6J6X3)
  UMP + ATP = UDP + ADP [RHEA:24400]
